# Photosynthesis > photophosphorylation > cytochrome b6/f complex > assembly > CCB cytochrome b6 maturation system (system IV) > assembly factor (CCB3)

Organism: Oryza sativa Japonica Group
Source: MapMan bin assignment (MapMan store resource 541)

Genes assigned to this bin (1):
- LOC4324472 (protein COFACTOR ASSEMBLY OF COMPLEX C SUBUNIT B CCB3, chloroplastic)

Identifier: 1.1.2.9.1.3
Parent bin: Photosynthesis > photophosphorylation > cytochrome b6/f complex > assembly > CCB cytochrome b6 maturation system (system IV)
